A KEGG organism pathway
Organism: Cebidichthys violaceus (monkeyface prickleback) (Eukaryotes > Animals > Fishes > other Teleostei)
Projected from a reference pathway through KEGG orthologs, so not all of it need apply to this organism.

Reaction sequence 1
1) Pantothenate => D-4'-Phosphopantothenate. ATP + Pantothenate <=> ADP + D-4'-Phosphopantothenate (R03018, EC 2.7.1.33). Catalysed by type II pantothenate kinase: pank2 (137877593), pank1a (137890250).
2) D-4'-Phosphopantothenate => (R)-4'-Phosphopantothenoyl-L-cysteine. ATP + D-4'-Phosphopantothenate + L-Cysteine <=> AMP + Diphosphate + (R)-4'-Phosphopantothenoyl-L-cysteine (R04230, EC 6.3.2.51). Catalysed by phosphopantothenate---cysteine ligase (ATP): ppcs (137873829).
3) (R)-4'-Phosphopantothenoyl-L-cysteine => Pantetheine 4'-phosphate. (R)-4'-Phosphopantothenoyl-L-cysteine <=> Pantetheine 4'-phosphate + CO2 (R03269, EC 4.1.1.36). Catalysed by phosphopantothenoylcysteine decarboxylase: ppcdc (137880957).
4) Pantetheine 4'-phosphate <=> Dephospho-CoA. ATP + Pantetheine 4'-phosphate <=> Diphosphate + Dephospho-CoA (R03035, EC 2.7.7.3). Catalysed by phosphopantetheine adenylyltransferase / dephospho-CoA kinase: coasy (137886753).
5) Dephospho-CoA => CoA. ATP + Dephospho-CoA <=> ADP + CoA (R00130, EC 2.7.1.24). Catalysed by dephospho-CoA kinase: dcakd (137886724); phosphopantetheine adenylyltransferase / dephospho-CoA kinase: coasy.

Further reactions
  L-Valine <=> 3-Methyl-2-oxobutanoic acid. L-Valine + 2-Oxoglutarate <=> 3-Methyl-2-oxobutanoic acid + L-Glutamate (R01214, EC 2.6.1.42). Catalysed by branched-chain amino acid aminotransferase: bcat1 (137877077), bcat2 (137884095).
  L-Aspartate => beta-Alanine. L-Aspartate <=> beta-Alanine + CO2 (R00489, EC 4.1.1.11). Catalysed by sulfinoalanine decarboxylase / aspartate 1-decarboxylase: csad (137889292).
  3-Aminopropanal => beta-Alanine. 3-Aminopropanal + NAD+ + H2O <=> beta-Alanine + NADH + H+ (R00904, EC 1.2.1.3). Catalysed by aldehyde dehydrogenase (NAD+): aldh3a2b (137876501), 137876653, 137876670, 137890466, aldh16a1 (137892113).
  Pantetheine 4'-phosphate <=> Dephospho-CoA. Dephospho-CoA + H2O <=> Pantetheine 4'-phosphate + AMP (R03036, EC 3.6.1.9). Catalysed by ectonucleotide pyrophosphatase/phosphodiesterase family member 1/3: 137872911, enpp1 (137892277).
  CoA + Apo-[acyl-carrier protein] => Acyl-carrier protein + Adenosine 3',5'-bisphosphate. CoA + Apo-[acyl-carrier protein] <=> Adenosine 3',5'-bisphosphate + Acyl-carrier protein (R01625, EC 2.7.8.-). Catalysed by 4'-phosphopantetheinyl transferase: aasdhppt (137871719).
  5,6-Dihydrouracil <=> Uracil. 5,6-Dihydrouracil + NADP+ <=> Uracil + NADPH + H+ (R00978, EC 1.3.1.2). Catalysed by dihydropyrimidine dehydrogenase (NADP+): dpydb (137866053).
  3-Ureidopropionate => beta-Alanine. 3-Ureidopropionate + H2O <=> beta-Alanine + CO2 + Ammonia (R00905, EC 3.5.1.6). Catalysed by beta-ureidopropionase: upb1 (137879897).
  Pantetheine => Pantetheine 4'-phosphate. ATP + Pantetheine <=> ADP + Pantetheine 4'-phosphate (R02971, EC 2.7.1.33). Catalysed by type II pantothenate kinase: pank2, pank1a.
  N-((R)-Pantothenoyl)-L-cysteine => (R)-4'-Phosphopantothenoyl-L-cysteine. ATP + N-((R)-Pantothenoyl)-L-cysteine <=> ADP + (R)-4'-Phosphopantothenoyl-L-cysteine (R04391, EC 2.7.1.33). Catalysed by type II pantothenate kinase: pank2, pank1a.

The pathway described above: Pantothenate and CoA biosynthesis - Cebidichthys violaceus (monkeyface prickleback)
KEGG pathway cve00770
Class: Metabolism > Metabolism of cofactors and vitamins

Modules complete in this genome
  Coenzyme A biosynthesis, pantothenate => CoA (M00120)
